Integrated stress response (ISR) signaling pathway - Alteromonas australica H 17
KEGG pathway aal04156
Organism: Alteromonas australica H 17 (Prokaryotes > Bacteria > other Gammaproteobacteria > Alteromonas)
The steps and any description are KEGG's general ones. This genome's genes are matched to them by orthology.
Class: Cellular Processes > Cell growth and death

[Genes]
EP13_12330: heat shock protein 90 [K04079]
EP13_04365: tRNA-Met [K14230]
EP13_07580: tRNA-Met [K14230]
EP13_07605: tRNA-Met [K14230]
EP13_08655: tRNA-Met [K14230]
EP13_08660: tRNA-Met [K14230]
dnaK (EP13_07415): molecular chaperone DnaK [K04043]
groEL (EP13_18405): molecular chaperone GroEL [K04077; EC 5.6.1.7]
